Tmed4
Organism: Mus musculus (translated from human by orthology)
Evidence: text mining, prediction, high-throughput screens or automatic expansion of pathway diagrams; not curated as such by hand
Identifier: Q8R1V4
Protein name: Transmembrane emp24 domain-containing protein 4

Text-mined or predicted regulation:
1. Transcription factors without a cited paper, each regulates transcription of Tmed4: Ctcf, Egr1, Ets1, Gata3 [PAZAR, DoRothEA confidence D]; E2f2 [RegNetwork, TRED, DoRothEA confidence D]; Nrf1 [ENCODE-proximal]